L-phenylalanine degradation in Fusarium pseudograminearum CS3096

Class: Amino-acid degradation. Proteins placed by automatic annotation (unreviewed entries).

Sub-pathway: acetoacetate and fumarate from L-phenylalanine
Step 6 of 6: fumarylacetoacetase (EC 3.7.1.2). Genes: FPSE_04868 (K3URD9), FPSE_00682 (K3V1H9), FPSE_10103 (K3V8P1), FPSE_05534 (K3VI79)
  4-fumarylacetoacetate + H2O = acetoacetate + fumarate + H(+) [RHEA:10244]

Not placed at a step:
Other members. Genes: FPSE_08970 (K3VE39), FPSE_03776 (K3VMP9), FPSE_10104 (K3VXY1), FPSE_02971 (K3W200)
